Organism: Streptomyces echinatus. Proteins placed by automatic annotation (unreviewed entries).

Sub-pathway: acetoacetate and fumarate from L-phenylalanine
Step 4 of 6: homogentisate 1,2-dioxygenase (EC 1.13.11.5). Genes: hmgA (FHS34_005928, A0A7W9PYR3)
  homogentisate + O2 = 4-maleylacetoacetate + H(+) [RHEA:15449]

Not placed at a step:
Other members. Genes: FHS34_002662 (A0A7W9PT77)

Pathway: L-phenylalanine degradation (amino-acid degradation) in Streptomyces echinatus.
